Menaquinone biosynthesis in Pimelobacter simplex

Class: Quinol/quinone metabolism. Proteins placed by automatic annotation (unreviewed entries).

Sub-pathway: menaquinol from 1,4-dihydroxy-2-naphthoate
Step 1 of 2: 1,4-dihydroxy-2-naphthoate polyprenyltransferase (EC 2.5.1.74). Genes: menA (KR76_03745, A0A0A1DHU5)
  an all-trans-polyprenyl diphosphate + 1,4-dihydroxy-2-naphthoate + H(+) = a 2-demethylmenaquinol + CO2 + diphosphate [RHEA:26478]
Step 2 of 2: demethylmenaquinone methyltransferase (EC 2.1.1.163). Genes: menG (KR76_03795, A0A0A1DFR7)
  a 2-demethylmenaquinol + S-adenosyl-L-methionine = a menaquinol + S-adenosyl-L-homocysteine + H(+) [RHEA:42640]

Not placed at a step:
Member: o-succinylbenzoate synthase (EC 4.2.1.113). Genes: menC (KR76_03765, A0A0A1DW83)
  (1R,6R)-6-hydroxy-2-succinyl-cyclohexa-2,4-diene-1-carboxylate = 2-succinylbenzoate + H2O [RHEA:10196]
Member: 2-succinyl-5-enolpyruvyl-6-hydroxy-3-cyclohexene-1-carboxylic-acid synthase (EC 2.2.1.9). Genes: menD (KR76_03770, A0A0A1DL53)
  isochorismate + 2-oxoglutarate + H(+) = 5-enolpyruvoyl-6-hydroxy-2-succinyl-cyclohex-3-ene-1-carboxylate + CO2 [RHEA:25593]
Member: 1,4-dihydroxy-2-naphthoyl-CoA synthase (EC 4.1.3.36). Genes: menB (KR76_02815, A0A0A1DKS3)
  2-succinylbenzoyl-CoA + H(+) = 1,4-dihydroxy-2-naphthoyl-CoA + H2O [RHEA:26562]
Other members. Genes: KR76_20985 (A0A0A1DMJ5), KR76_09440 (A0A0A1DNG2), KR76_09645 (A0A0A1DNJ6)
